A KEGG organism pathway
Organism: Haloplanus aerogenes (Prokaryotes > Archaea > Methanobacteriota > Haloplanus)
Derived from the reference map by orthology, which does not show that the pathway is active here.

Reaction sequence 1 (genes listed for only part of it)
Step 1: GTP => 2,5-Diamino-6-(5-phospho-D-ribosylamino)pyrimidin-4(3H)-one. Reaction R00425. No gene is listed for this step.
Step 2: 2,5-Diamino-6-(5-phospho-D-ribosylamino)pyrimidin-4(3H)-one => 2,5-Diamino-6-(5-phospho-D-ribitylamino)pyrimidin-4(3H)-one. 2,5-Diamino-6-(5-phospho-D-ribosylamino)pyrimidin-4(3H)-one + NADH + H+ <=> 2,5-Diamino-6-(5-phospho-D-ribitylamino)pyrimidin-4(3H)-one + NAD+ (R09375, EC 1.1.1.302). Catalysed by 2,5-diamino-6-(ribosylamino)-4(3H)-pyrimidinone 5'-phosphate reductase: DU502_13980. Alternatively: 2,5-Diamino-6-(5-phospho-D-ribosylamino)pyrimidin-4(3H)-one + NADPH + H+ <=> 2,5-Diamino-6-(5-phospho-D-ribitylamino)pyrimidin-4(3H)-one + NADP+ (R09376, EC 1.1.1.302). Catalysed by 2,5-diamino-6-(ribosylamino)-4(3H)-pyrimidinone 5'-phosphate reductase: DU502_13980.
Step 3: 2,5-Diamino-6-(5-phospho-D-ribitylamino)pyrimidin-4(3H)-one => 5-Amino-6-(5'-phospho-D-ribitylamino)uracil. Reaction R09377. No gene is listed for this step.
Step 4: 5-Amino-6-(5'-phospho-D-ribitylamino)uracil => 5-Amino-6-(1-D-ribitylamino)uracil. Reaction R07280. No gene is listed for this step.
Step 5: New starting compound: D-Ribulose 5-phosphate => L-3,4-Dihydroxybutan-2-one 4-phosphate. D-Ribulose 5-phosphate <=> L-3,4-Dihydroxybutan-2-one 4-phosphate + Formate (R07281, EC 4.1.99.12). Catalysed by 3,4-dihydroxy 2-butanone 4-phosphate synthase: ribB (DU502_02330).
Step 6: 5-Amino-6-(1-D-ribitylamino)uracil + L-3,4-Dihydroxybutan-2-one 4-phosphate => 6,7-Dimethyl-8-(D-ribityl)lumazine. 5-Amino-6-(1-D-ribitylamino)uracil + L-3,4-Dihydroxybutan-2-one 4-phosphate <=> 6,7-Dimethyl-8-(D-ribityl)lumazine + 2 H2O + Orthophosphate (R04457, EC 2.5.1.78). Catalysed by 6,7-dimethyl-8-ribityllumazine synthase: DU502_09480.
Step 7: 6,7-Dimethyl-8-(D-ribityl)lumazine => Riboflavin. 2 6,7-Dimethyl-8-(D-ribityl)lumazine <=> Riboflavin + 5-Amino-6-(1-D-ribitylamino)uracil (R00066, EC 2.5.1.9). Catalysed by riboflavin synthase: DU502_16555.
Step 8: Riboflavin => FMN. Reaction R00549. No gene is listed for this step.
Step 9: FMN => FAD. ATP + FMN <=> Diphosphate + FAD (R00161, EC 2.7.7.2). Catalysed by FAD synthetase: DU502_07570.

Further reactions
- GTP => 2-Amino-5-formylamino-6-(5-phospho-D-ribosylamino)pyrimidin-4(3H)-one. GTP + 3 H2O <=> 2-Amino-5-formylamino-6-(5-phospho-D-ribosylamino)pyrimidin-4(3H)-one + 2 Orthophosphate (R07306, EC 3.5.4.29). Catalysed by GTP cyclohydrolase IIa: DU502_06285.
- Riboflavin => FMN. CTP + Riboflavin <=> CDP + FMN (R08574, EC 2.7.1.161). Catalysed by riboflavin kinase, archaea type: DU502_02335.
- Dimethylallyl diphosphate => Dimethylallyl phosphate. Dimethylallyl diphosphate + H2O <=> Dimethylallyl phosphate + Orthophosphate (R12896, EC 3.6.1.-). Catalysed by ADP-ribose diphosphatase: DU502_03015, DU502_02640.

This pathway is Riboflavin metabolism - Haloplanus aerogenes.
KEGG pathway haer00740
Class: Metabolism > Metabolism of cofactors and vitamins
